Pathway: Virion - Hepatitis viruses - Schistosoma haematobium (urinary blood fluke)
KEGG pathway shx03272
Organism: Schistosoma haematobium (urinary blood fluke) (Eukaryotes > Animals > other Protostomes > Flatworms)
Projected from a reference pathway through KEGG orthologs, so not all of it need apply to this organism.
Class: Genetic Information Processing > Information processing in viruses

Genes
* ERBB2_1 (MS3_00003326): Receptor tyrosine-protein kinase erbB-2 [K04361; EC 2.7.10.1]
* ERBB2_2 (MS3_00003585): Receptor tyrosine-protein kinase erbB-2 [K04361; EC 2.7.10.1]
* PDCD6IP_1 (MS3_00005399): Rhophilin, Rho GTPase binding protein [K12200]
* PDCD6IP_2 (MS3_00010621): Rhophilin, Rho GTPase binding protein [K12200]
* IST1 (MS3_00002756): Vacuolar protein sorting-associated protein ist1 [K19476]
* CHMP1A_1 (MS3_00004218): Charged multivesicular body protein 1A [K12197]
* CHMP1B_1 (MS3_00008132): Charged multivesicular body protein 1b, variant 2 [K12197]
* CHMP4C (MS3_00009162): Charged multivesicular body protein 4C [K12194]
* MS3_00005807: hypothetical protein [K15053]
* VPS4 (MS3_00010408): Vacuolar protein sorting-associated protein 4 [K12196]
* CD63_1 (MS3_00002406): cd63 antigen [K06497]
* CD63_4 (MS3_00002430): cd63 antigen [K06497]
* CD63_5 (MS3_00002495): cd63 antigen [K06497]
* MS3_00002789: hypothetical protein [K12183]
